Organism: Microlunatus soli. Proteins placed by automatic annotation (unreviewed entries).

Sub-pathway: 7,8-dihydroneopterin triphosphate from GTP
Step 1 of 1: GTP cyclohydrolase I (EC 3.5.4.16). Genes: folE (SAMN04489812_1927, A0A1H1SB44), folE (SAMN04489812_2051, A0A1H1SLC2), folE (SAMN04489812_4052, A0A1H1XEG5)
  GTP + H2O = 7,8-dihydroneopterin 3'-triphosphate + formate + H(+) [RHEA:17473]

Pathway: 7,8-dihydroneopterin triphosphate biosynthesis (cofactor biosynthesis) in Microlunatus soli.
